Metabolic network rhea_BOVIN of Bos taurus (Bovine): one group of reactions.

- glutathione peroxidase: 2 glutathione + H2O2 <=> glutathione disulfide + 2 H2O [generic compartment 1]. Genes: GPX1 or GPX3 or GPX4 or GPX7 or GPX8
- NADPH peroxidase: NADP(+) + 2 H2O <=> NADPH + H(+) + H2O2 [generic compartment 1]. Genes: TXNRD1
- phospholipid-hydroperoxide glutathione peroxidase: (15S)-hydroperoxy-(5Z,8Z,11Z,13E)-eicosatetraenoate + 2 glutathione <=> (15S)-hydroxy-(5Z,8Z,11Z,13E)-eicosatetraenoate + glutathione disulfide + H2O [generic compartment 1]. Genes: GPX1 or GPX4
- peroxidase: 2 a phenolic donor + H2O2 <=> 2 a phenolic radical donor + 2 H2O [generic compartment 1]. Genes: LPO
- glutathione peroxidase: 2 glutathione + cumene hydroperoxide <=> glutathione disulfide + 2-phenylpropan-2-ol + H2O [generic compartment 1]. Genes: GPX1 or GPX4
- 2 glutathione + (5S)-hydroperoxy-(6E,8Z,11Z,14Z)-eicosatetraenoate <=> glutathione disulfide + (5S)-hydroxy-(6E,8Z,11Z,14Z)-eicosatetraenoate + H2O [generic compartment 1]. Genes: GPX1 or GPX4 or MGST2 or MGST3 or PTGES
- phospholipid-hydroperoxide glutathione peroxidase: a hydroxy polyunsaturated fatty acid + glutathione disulfide + H2O <=> a hydroperoxy polyunsaturated fatty acid + 2 glutathione [generic compartment 1]. Genes: GPX1 or GPX4
- prostamide/prostaglandin F2alpha synthase: [thioredoxin]-dithiol + prostamide H2 <=> [thioredoxin]-disulfide + prostamide F2alpha [generic compartment 1]. Genes: PRXL2B
- prostamide/prostaglandin F2alpha synthase: [thioredoxin]-dithiol + prostaglandin H2 <=> [thioredoxin]-disulfide + prostaglandin F2alpha [generic compartment 1]. Genes: PRXL2B
- thioredoxin-dependent peroxiredoxin: [thioredoxin]-dithiol + a hydroperoxide <=> [thioredoxin]-disulfide + an alcohol + H2O [generic compartment 1]. Genes: PRDX1 or PRDX2 or PRDX3 or PRDX4 or PRDX5
- glutathione-dependent peroxiredoxin: an alcohol + glutathione disulfide + H2O <=> a hydroperoxide + 2 glutathione [generic compartment 1]. Genes: PRDX6
- catalase peroxidase: AH2 + H2O2 <=> A + 2 H2O [generic compartment 1]. Genes: MB
- phospholipid-hydroperoxide glutathione peroxidase: (12S)-hydroxy-(5Z,8Z,10E,14Z)-eicosatetraenoate + glutathione disulfide + H2O <=> (12S)-hydroperoxy-(5Z,8Z,10E,14Z)-eicosatetraenoate + 2 glutathione [generic compartment 1]. Genes: GPX1 or GPX4
- catalase: 2 H2O2 <=> O2 + 2 H2O [generic compartment 1]. Genes: CAT

Group: Oxidoreductases: acting on a peroxide as acceptor (EC 1.11)
